Organism: Porphyromonas gulae. Proteins placed by automatic annotation (unreviewed entries).

Sub-pathway: D-alanine from L-alanine
Step 1 of 1: alanine racemase (EC 5.1.1.1). Genes: HR15_10160 (A0A0A2EQL0)
  L-alanine = D-alanine [RHEA:20249]

Pathway: D-alanine biosynthesis (amino-acid biosynthesis) in Porphyromonas gulae.
